Oxidative phosphorylation - Naumovozyma dairenensis
KEGG pathway ndi00190
Organism: Naumovozyma dairenensis (Eukaryotes > Fungi > Ascomycetes > Saccharomycetes)
Genes are placed on KEGG's reference pathway by orthology. The organism may not use every step.
Class: Metabolism > Energy metabolism

Reactions
  Succinate + Quinone => Fumarate + Hydroquinone. Quinone + Succinate <=> Hydroquinone + Fumarate (R02164, EC 1.3.5.1). Catalysed by succinate dehydrogenase (ubiquinone) flavoprotein subunit: NDAI0C03810 (NDAI_0C03810); succinate dehydrogenase (ubiquinone) iron-sulfur subunit: NDAI0D04950 (NDAI_0D04950), NDAI0H00250 (NDAI_0H00250); succinate dehydrogenase (ubiquinone) cytochrome b560 subunit: NDAI0E01940 (NDAI_0E01940); succinate dehydrogenase (ubiquinone) membrane anchor subunit: NDAI0A01150 (NDAI_0A01150).
  Ubiquinone + Succinate <=> Ubiquinol + Fumarate (R13223, EC 1.3.5.1). Catalysed by succinate dehydrogenase (ubiquinone) flavoprotein subunit: NDAI0C03810; succinate dehydrogenase (ubiquinone) iron-sulfur subunit: NDAI0D04950, NDAI0H00250.

Other genes on the map
  NDAI0J02560 (NDAI_0J02560): hypothetical protein [K03955]
  NDAI0E00230 (NDAI_0E00230): hypothetical protein [K03885; EC 1.6.5.9]
  NDAI0E01660 (NDAI_0E01660): hypothetical protein [K03885; EC 1.6.5.9]
  NDAI0H03010 (NDAI_0H03010): hypothetical protein [K03885; EC 1.6.5.9]
  NDAI0G00430 (NDAI_0G00430): hypothetical protein [K00411; EC 7.1.1.8]
  NDAI0F00530 (NDAI_0F00530): hypothetical protein [K00413]
  NDAI0J00570 (NDAI_0J00570): hypothetical protein [K00414]
  NDAI0J00110 (NDAI_0J00110): hypothetical protein [K00415]
  NDAI0G02030 (NDAI_0G02030): hypothetical protein [K00416]
  NDAI0F04620 (NDAI_0F04620): hypothetical protein [K00417]
  NDAI0B00240 (NDAI_0B00240): hypothetical protein [K00418]
  NDAI0D01930 (NDAI_0D01930): hypothetical protein [K00419]
  NDAI0K01950 (NDAI_0K01950): hypothetical protein [K00420]
  NDAI0K01130 (NDAI_0K01130): hypothetical protein [K02257; EC 2.5.1.141]
  NDAI0B03690 (NDAI_0B03690): hypothetical protein [K02263]
  NDAI0D01650 (NDAI_0D01650): hypothetical protein [K02264]
  NDAI0B02670 (NDAI_0B02670): hypothetical protein [K02265]
  NDAI0B02690 (NDAI_0B02690): hypothetical protein [K02266]
  NDAI0E01790 (NDAI_0E01790): hypothetical protein [K02267]
  NDAI0D04350 (NDAI_0D04350): hypothetical protein [K02269]
  NDAI0K00640 (NDAI_0K00640): hypothetical protein [K02269]
  NDAI0J02300 (NDAI_0J02300): hypothetical protein [K02272]
  NDAI0E02260 (NDAI_0E02260): hypothetical protein [K02258]
  NDAI0B03040 (NDAI_0B03040): hypothetical protein [K02259; EC 1.17.99.9]
  NDAI0C02500 (NDAI_0C02500): hypothetical protein [K02260]
  NDAI0B01240 (NDAI_0B01240): hypothetical protein [K08738]
  NDAI0G00310 (NDAI_0G00310): hypothetical protein [K08738]
  NDAI0E03950 (NDAI_0E03950): hypothetical protein [K02132]
  NDAI0D00260 (NDAI_0D00260): hypothetical protein [K02133; EC 7.1.2.2]
  NDAI0A06390 (NDAI_0A06390): hypothetical protein [K02136]
  NDAI0A08200 (NDAI_0A08200): hypothetical protein [K02134]
  NDAI0I02740 (NDAI_0I02740): hypothetical protein [K02135]
  NDAI0C04090 (NDAI_0C04090): hypothetical protein [K02137]
  NDAI0E02770 (NDAI_0E02770): hypothetical protein [K02127]
  NDAI0C00250 (NDAI_0C00250): hypothetical protein [K02138]
  NDAI0C04370 (NDAI_0C04370): hypothetical protein [K01549]
  NDAI0A04490 (NDAI_0A04490): hypothetical protein [K02139]
  NDAI0G03540 (NDAI_0G03540): hypothetical protein [K02140]
  NDAI0D02660 (NDAI_0D02660): hypothetical protein [K02141]
  NDAI0D03250 (NDAI_0D03250): hypothetical protein [K02142]
  NDAI0B02850 (NDAI_0B02850): hypothetical protein [K02143]
  NDAI0A02200 (NDAI_0A02200): hypothetical protein [K02145; EC 7.1.2.2]
  NDAI0A08100 (NDAI_0A08100): hypothetical protein [K02147]
  NDAI0C00490 (NDAI_0C00490): hypothetical protein [K02148]
  NDAI0A04110 (NDAI_0A04110): hypothetical protein [K02149]
  NDAI0H02600 (NDAI_0H02600): hypothetical protein [K02150]
  NDAI0D03860 (NDAI_0D03860): hypothetical protein [K02151]
  NDAI0C02130 (NDAI_0C02130): hypothetical protein [K02152]
  NDAI0A01280 (NDAI_0A01280): hypothetical protein [K02144]
  NDAI0E00940 (NDAI_0E00940): hypothetical protein [K02154]
  NDAI0G04680 (NDAI_0G04680): hypothetical protein [K02154]
  NDAI0F01360 (NDAI_0F01360): hypothetical protein [K02155]
  NDAI0G00410 (NDAI_0G00410): hypothetical protein [K02155]
  NDAI0D01800 (NDAI_0D01800): hypothetical protein [K03661]
  NDAI0J02800 (NDAI_0J02800): hypothetical protein [K02146]
  NDAI0D02070 (NDAI_0D02070): hypothetical protein [K02153]
  NDAI0B02650 (NDAI_0B02650): hypothetical protein [K01535; EC 7.1.2.1]
  NDAI0D03520 (NDAI_0D03520): hypothetical protein [K01535; EC 7.1.2.1]
  NDAI0E03900 (NDAI_0E03900): hypothetical protein [K01507; EC 3.6.1.1]
  NDAI0G01560 (NDAI_0G01560): hypothetical protein [K01507; EC 3.6.1.1]
  NDAI0K00520 (NDAI_0K00520): hypothetical protein [K01507; EC 3.6.1.1]

Modules complete in this genome
  Succinate dehydrogenase (ubiquinone) (M00148)
